Siroheme biosynthesis in Psychrobacter frigidicola

Class: Porphyrin-containing compound metabolism. Proteins placed by automatic annotation (unreviewed entries).

Sub-pathway: precorrin-2 from uroporphyrinogen III
Step 1 of 1: uroporphyrinogen-III C-methyltransferase (EC 2.1.1.107); precorrin-2 dehydrogenase (EC 1.3.1.76); sirohydrochlorin ferrochelatase (EC 4.99.1.4). Genes: cobA (ES754_01975, A0A5C7A7N6)
  uroporphyrinogen III + 2 S-adenosyl-L-methionine = precorrin-2 + 2 S-adenosyl-L-homocysteine + H(+) [RHEA:32459]
  precorrin-2 + NAD(+) = sirohydrochlorin + NADH + 2 H(+) [RHEA:15613]
  siroheme + 2 H(+) = sirohydrochlorin + Fe(2+) [RHEA:24360]
